L-alanine degradation via transaminase pathway in Cynoglossus semilaevis

Class: Amino-acid degradation. Proteins placed by automatic annotation (unreviewed entries).

Sub-pathway: pyruvate from L-alanine
Step 1 of 1: alanine transaminase (EC 2.6.1.2). Genes: ENSCSEG00000002534.1 (A0A3P8UPX0), ENSCSEG00000009626.1 (A0A3P8VLD1), ENSCSEG00000011381.1 (A0A3P8VRA2), ENSCSEG00000011958.1 (A0A3P8VWH4)
  L-alanine + 2-oxoglutarate = pyruvate + L-glutamate [RHEA:19453]
